Target: Hint3
Organism: Mus musculus (translated from human by orthology)
Evidence: text mining, prediction, high-throughput screens or automatic expansion of pathway diagrams; not curated as such by hand
Identifier: Q9CPS6
Protein name: Adenosine 5'-monophosphoramidase HINT3

Text-mined or predicted regulation:
- E2f4 (Transcription factor E2F4) regulates transcription of Hint3 [HTRIdb, PAZAR, DoRothEA confidence D; PMID 17531812]
- Transcription factors without a cited paper, each regulates transcription of Hint3: Arid3a, Gata6, Sox6, Zeb2 [ReMap, DoRothEA confidence D]; Cebpa, Egr1, Ets1, Fos, Foxa1, Foxp1, Gata2, Gata3, Hnf4a, Stat1, Tfap2c [PAZAR, DoRothEA confidence D]; Ctcf [ENCODE-proximal, HOCOMOCO, JASPAR, PAZAR, DoRothEA confidence C]; Rad21 [ENCODE-proximal]; Tcf4 [ENCODE-proximal, ReMap, DoRothEA confidence D]